Pectin degradation in Puccinia graminis f. sp. tritici

Class: Glycan metabolism. Proteins placed by automatic annotation (unreviewed entries).

Sub-pathway: 2-dehydro-3-deoxy-D-gluconate from pectin
Step 1 of 5: pectinesterase (EC 3.1.1.11). Genes: PGT21_013624 (A0A5B0LJU8), PGT21_011533 (A0A5B0MDL5), PGT21_032865 (A0A5B0MEH3), PGT21_034536 (A0A5B0MYH3), PGT21_010959 (A0A5B0NN48), PGT21_011561 (A0A5B0NQ51), PGT21_013315 (A0A5B0NR96), PGT21_011669 (A0A5B0QB18), PGT21_013128 (A0A5B0QB28), PGT21_013099 (A0A5B0QB66)
  [(1->4)-alpha-D-galacturonosyl methyl ester](n) + n H2O = [(1->4)-alpha-D-galacturonosyl](n) + n methanol + n H(+) [RHEA:22380]
